# beta-Lactam resistance - Streptomyces rapamycinicus
KEGG pathway src01501
Organism: Streptomyces rapamycinicus (Prokaryotes > Bacteria > Actinomycetota > Streptomyces)
The steps and any description are KEGG's general ones. This genome's genes are matched to them by orthology.
Class: Human Diseases > Drug resistance: antimicrobial

## Interactions and regulation (reference wiring, genes placed by orthology)
Key: -> activation, -| inhibition, => induced expression, =| repressed expression, --- binding, -+- dissociation, ..> indirect effect, -/- lost interaction, ... state change.
M271_28875 [penP]/M271_44990 [penP]/M271_45000 [penP] -| beta-Lactam antibiotics
beta-Lactam antibiotics -| M271_06220 [mrcA]/M271_18785 [mrcA]; M271_32215 [mrdA]; M271_35910 [ftsI]
beta-Lactam antibiotics -> dppD group (dppD, M271_01395 [oppA], M271_18360 [oppA], M271_18435 [oppA], M271_01400 [oppB], M271_18365 [oppB], M271_18430 [oppB], M271_01405 [oppC], M271_18370 [oppC], M271_18425 [oppC], M271_01410 [oppD], M271_01415 [oppF], M271_18380 [oppF], M271_18415 [oppF]) (indirect effect)
dppD group -> M271_17690 [nagZ]/M271_31270 [nagZ] (indirect effect)

## Genes
M271_17690: sugar hydrolase [K01207; EC 3.2.1.52]
M271_31270: beta-N-acetylhexosaminidase [K01207; EC 3.2.1.52]
M271_35910: cell division protein [K03587; EC 3.4.16.4]
M271_06220: glycosyl transferase [K05366; EC 2.4.99.28, 3.4.16.4]
M271_18785: penicillin-binding protein [K05366; EC 2.4.99.28, 3.4.16.4]
M271_32215: penicillin-binding protein 2 [K05515; EC 3.4.16.4]
M271_01415: hypothetical protein [K10823]
M271_18380: peptide ABC transporter ATP-binding protein [K10823]
M271_18415: peptide ABC transporter ATP-binding protein [K10823]
M271_01395: hypothetical protein [K15580]
M271_18360: peptide ABC transporter substrate-binding protein [K15580]
M271_18435: peptide ABC transporter substrate-binding protein [K15580]
M271_01400: hypothetical protein [K15581]
M271_18365: ABC transporter permease [K15581]
M271_18430: ABC transporter permease [K15581]
M271_01405: hypothetical protein [K15582]
M271_18370: peptide ABC transporter permease [K15582]
M271_18425: peptide ABC transporter permease [K15582]
M271_01410: hypothetical protein [K15583]
dppD (M271_18375): peptide ABC transporter ATP-binding protein [K15583]
dppD (M271_18420): peptide ABC transporter ATP-binding protein [K15583]
M271_28875: hypothetical protein [K17836; EC 3.5.2.6]
M271_44990: beta-lactamase [K17836; EC 3.5.2.6]
M271_45000: beta-lactamase [K17836; EC 3.5.2.6]
